Lipid metabolism > fatty acid biosynthesis > plastidial fatty acid synthase (ptFAS) system
Oryza sativa Kitaake, MapMan bin assignment (PLAZA 5.0)

Identifier: 5.1.4
Parent bin: Lipid metabolism > fatty acid biosynthesis
Child terms with annotated genes: Lipid metabolism > fatty acid biosynthesis > plastidial fatty acid synthase (ptFAS) system > acyl carrier protein (ptACP) (5); Lipid metabolism > fatty acid biosynthesis > plastidial fatty acid synthase (ptFAS) system > ketoacyl-ACP synthase (ptKAS) activities (5); Lipid metabolism > fatty acid biosynthesis > plastidial fatty acid synthase (ptFAS) system > hydroxyacyl-ACP dehydratase (ptHD) (2); Lipid metabolism > fatty acid biosynthesis > plastidial fatty acid synthase (ptFAS) system > ketoacyl-ACP reductase (KAR) (3); Lipid metabolism > fatty acid biosynthesis > plastidial fatty acid synthase (ptFAS) system > enoyl-ACP reductase (ER) (2); Lipid metabolism > fatty acid biosynthesis > plastidial fatty acid synthase (ptFAS) system > elongation of exogenous fatty acid chains (1); Lipid metabolism > fatty acid biosynthesis > plastidial fatty acid synthase (ptFAS) system > termination of fatty acid chains (5)

Lipid metabolism > fatty acid biosynthesis > plastidial fatty acid synthase (ptFAS) system > acyl carrier protein (ptACP) (5):
- OsKitaake09g181000
- OsKitaake08g240900
- OsKitaake03g421100
- OsKitaake12g161900
- OsKitaake11g147900

Lipid metabolism > fatty acid biosynthesis > plastidial fatty acid synthase (ptFAS) system > ketoacyl-ACP synthase (ptKAS) activities (5):
- OsKitaake06g067500
- OsKitaake04g282700
- OsKitaake07g229600
- OsKitaake03g209700
- OsKitaake04g144400

Lipid metabolism > fatty acid biosynthesis > plastidial fatty acid synthase (ptFAS) system > hydroxyacyl-ACP dehydratase (ptHD) (2):
OsKitaake05g173600 OsKitaake08g072100

Lipid metabolism > fatty acid biosynthesis > plastidial fatty acid synthase (ptFAS) system > ketoacyl-ACP reductase (KAR) (3):
- OsKitaake04g099000
- OsKitaake12g081400
- OsKitaake02g179400

Lipid metabolism > fatty acid biosynthesis > plastidial fatty acid synthase (ptFAS) system > enoyl-ACP reductase (ER) (2):
- OsKitaake08g114900
- OsKitaake09g032300

Lipid metabolism > fatty acid biosynthesis > plastidial fatty acid synthase (ptFAS) system > elongation of exogenous fatty acid chains (1):
- OsKitaake03g412400

Lipid metabolism > fatty acid biosynthesis > plastidial fatty acid synthase (ptFAS) system > termination of fatty acid chains (5):
OsKitaake02g266600 OsKitaake06g030200 OsKitaake06g203400 OsKitaake09g156400 OsKitaake11g221700
